Organism: Pseudomonas nabeulensis. Proteins placed by automatic annotation (unreviewed entries).

Sub-pathway: L-glutamate and succinate from L-arginine
Step 2 of 5: N-succinylarginine dihydrolase (EC 3.5.3.23). Genes: astB (DYL61_24585, A0A4Z0APZ6)
  N(2)-succinyl-L-arginine + 2 H2O + 2 H(+) = N(2)-succinyl-L-ornithine + 2 NH4(+) + CO2 [RHEA:19533]
Step 4 of 5: succinylglutamate-semialdehyde dehydrogenase (EC 1.2.1.71). Genes: astD (DYL61_24580, A0A4Z0APA2)
  N-succinyl-L-glutamate 5-semialdehyde + NAD(+) + H2O = N-succinyl-L-glutamate + NADH + 2 H(+) [RHEA:10812]
Step 5 of 5: succinylglutamate desuccinylase (EC 3.5.1.96). Genes: astE (DYL61_24595, A0A4Z0AN41)
  N-succinyl-L-glutamate + H2O = L-glutamate + succinate [RHEA:15169]

Pathway: L-arginine degradation via AST pathway (amino-acid degradation) in Pseudomonas nabeulensis.
